AGORA2 Lysinibacillus fusiformis ZC1: Starch and sucrose metabolism
Organism: Lysinibacillus fusiformis ZC1
4 reactions and 10 genes.
Reactions are grouped by the subsystem they have in other AGORA2 strains.

1. 3 phospho D glyceroyl phosphate alpha D glucose 1 phosphate 6 phosphotransferase
   3-Phospho-D-glyceroyl phosphate + D-Glucose 1-phosphate <-> 3-Phospho-D-glycerate + Alpha-D-Glucose 1,6-bisphosphate  (cytoplasm)
   Genes: BFZC1_RS05235 or WP_004226228.1

2. maltose trehalose isomerase, EC 5.4.99.16
   Trehalose <-> Maltose  (cytoplasm)
   Genes: BFZC1_RS16385 or WP_004231201.1 or WP_004231200.1

3. maltose O-acetyltransferase, EC 2.3.1.79
   Acetyl-CoA + Maltose <-> Acetyl-maltose + Coenzyme A  (cytoplasm)
   Genes: BFZC1_RS17810

4. Sucrose:sucrose 1F-beta-D-fructosyltransferase
   2 Sucrose <-> 1F-beta-D-Fructosylsucrose + D-glucose  (cytoplasm)
   Genes: BFZC1_RS22415 or BFZC1_RS00640 or WP_050779441.1 or WP_004233798.1